L-valine biosynthesis in Deinococcus cellulosilyticus NBRC 106333 = KACC 11606

Class: Amino-acid biosynthesis. Proteins placed by automatic annotation (unreviewed entries).

Sub-pathway: L-valine from pyruvate
Step 1 of 4: acetolactate synthase (EC 2.2.1.6). Genes: DC3_12940 (A0A511MYL5), DC3_21500 (A0A511N0X0), DC3_21510 (A0A511N289)
  2 pyruvate + H(+) = (2S)-2-acetolactate + CO2 [RHEA:25249]
Step 2 of 4: ketol-acid reductoisomerase (NADP(+)) (EC 1.1.1.86); ketol-acid reductoisomerase [NAD(P)(+)] (EC 1.1.1.383). Genes: ilvC (DC3_21520, A0A511N1W8)
  (2R)-2,3-dihydroxy-3-methylbutanoate + NADP(+) = (2S)-2-acetolactate + NADPH + H(+) [RHEA:22068]
  (2R,3R)-2,3-dihydroxy-3-methylpentanoate + NADP(+) = (S)-2-ethyl-2-hydroxy-3-oxobutanoate + NADPH + H(+) [RHEA:13493]
Step 3 of 4: dihydroxy-acid dehydratase (EC 4.2.1.9). Genes: ilvD (DC3_52230, A0A511NAR4)
  (2R)-2,3-dihydroxy-3-methylbutanoate = 3-methyl-2-oxobutanoate + H2O [RHEA:24809]
  (2R,3R)-2,3-dihydroxy-3-methylpentanoate = (S)-3-methyl-2-oxopentanoate + H2O [RHEA:27694]
Step 4 of 4: branched-chain-amino-acid transaminase (EC 2.6.1.42). Genes: ilvE (DC3_21020, A0A511N1R8)
  L-leucine + 2-oxoglutarate = 4-methyl-2-oxopentanoate + L-glutamate [RHEA:18321]
  L-valine + 2-oxoglutarate = 3-methyl-2-oxobutanoate + L-glutamate [RHEA:24813]
  L-isoleucine + 2-oxoglutarate = (S)-3-methyl-2-oxopentanoate + L-glutamate [RHEA:24801]
